N(7)-methylguanine-tRNA biosynthesis in Megasphaera vaginalis (ex Srinivasan et al. 2021)

Class: tRNA modification. Proteins placed by automatic annotation (unreviewed entries).

Member: tRNA (guanine(46)-N(7))-methyltransferase (EC 2.1.1.33). Genes: trmB (HMPREF1250_1386, U7UIN1)
  guanosine(46) in tRNA + S-adenosyl-L-methionine = N(7)-methylguanosine(46) in tRNA + S-adenosyl-L-homocysteine [RHEA:42708]
